A KEGG organism pathway
Organism: Chlamydia avium (Prokaryotes > Bacteria > Chlamydiota > Chlamydia)
Projected from a reference pathway through KEGG orthologs, so not all of it need apply to this organism.

## Reactions
* L-Glutamine => D-Glucosamine 6-phosphate. L-Glutamine + D-Fructose 6-phosphate <=> L-Glutamate + D-Glucosamine 6-phosphate (R00768, EC 2.6.1.16). Catalysed by glutamine---fructose-6-phosphate transaminase (isomerizing): glmS (M832_05610).
* L-Aspartate <=> Oxaloacetate. L-Aspartate + 2-Oxoglutarate <=> Oxaloacetate + L-Glutamate (R00355, EC 2.6.1.1). Catalysed by aspartate aminotransferase: aspC (M832_08030).

Name of this pathway: Alanine, aspartate and glutamate metabolism - Chlamydia avium
KEGG pathway cav00250
Class: Metabolism > Amino acid metabolism
